Organism: Vaccinium macrocarpon
Source: MapMan bin assignment (PLAZA 5.0)

Canonical component alpha (1):
vmacro05237

Non-canonical component alpha (5):
vmacro00242 vmacro00243 vmacro02157 vmacro14208 vmacro17891

Component beta (5):
vmacro02122, vmacro17497, vmacro02120, vmacro02113, vmacro02174

Component gamma (3):
vmacro08390 vmacro05086 vmacro15392

MapMan bin: Multi-process regulation > G-protein-dependent signalling > heterotrimeric G-protein complex
Identifier: 27.9.2
Parent bin: Multi-process regulation > G-protein-dependent signalling
Child terms with annotated genes: Multi-process regulation > G-protein-dependent signalling > heterotrimeric G-protein complex > canonical component alpha (GPA) (1); Multi-process regulation > G-protein-dependent signalling > heterotrimeric G-protein complex > non-canonical component alpha (XLG) (5); Multi-process regulation > G-protein-dependent signalling > heterotrimeric G-protein complex > component beta (5); Multi-process regulation > G-protein-dependent signalling > heterotrimeric G-protein complex > component gamma (3)
